# Protein homeostasis > ubiquitin-proteasome system > ubiquitin-fold protein conjugation > ubiquitin conjugation (ubiquitylation) > ubiquitin receptor regulatory protein (DA1)

Organism: Gossypium hirsutum
Source: MapMan bin assignment (PLAZA 5.0)

Genes assigned to this bin (7):
- Gohir.A01G117600
- Gohir.A05G197200
- Gohir.A10G224200
- Gohir.A12G066800
- Gohir.D05G200300
- Gohir.D10G237200
- Gohir.D12G067200

Identifier: 19.2.2.1.6
Parent bin: Protein homeostasis > ubiquitin-proteasome system > ubiquitin-fold protein conjugation > ubiquitin conjugation (ubiquitylation)
